Isoprenoid biosynthesis in Abyssalbus ytuae MT3330

Genome GCF_022807975.1 (Bacteroidota); 8 of 18 orthologous groups present.

- GlpA, Glycerol-3-phosphate dehydrogenase (COG0578; EC 1.1.5.3): MQE35_RS07840 (WP_255845814.1, 551 aa)
- GpsA, Glycerol-3-phosphate dehydrogenase (COG0240; EC 1.1.1.94): MQE35_RS07820 (WP_255845810.1, 333 aa)
- HMG1, Hydroxymethylglutaryl-CoA reductase (COG1257; EC 1.1.1.34): MQE35_RS05395 (WP_255845341.1, 438 aa)
- ERG12, Mevalonate kinase (COG1577; EC 2.7.1.36): MQE35_RS05400 (WP_255845342.1, 314 aa), MQE35_RS05690 (WP_255845399.1, 312 aa)
- MVD1, Mevalonate pyrophosphate decarboxylase (COG3407; EC 4.1.1.33): MQE35_RS05700 (WP_255845401.1, 360 aa)
- Idi, Isopentenyldiphosphate isomerase (COG1443; EC 5.3.3.2): MQE35_RS14275 (WP_255842139.1, 179 aa), MQE35_RS15820 (WP_255842476.1, 182 aa)
- LldD, Isopentenyl-diphosphate delta-isomerase (COG1304; EC 5.3.3.2): MQE35_RS00470 (WP_255843517.1, 382 aa)
- IspA, Geranylgeranyl pyrophosphate synthase (COG0142; EC 2.5.1.10): MQE35_RS04275 (WP_255844780.1, 325 aa), MQE35_RS09525 (WP_255841122.1, 324 aa)
Not found in this genome: DAK1 (COG2376), GldA (COG0371), PksG (COG3425), ERG8 (COG3890), Dxr (COG0743), IspD (COG1211), IspE (COG1947), IspF (COG0245), IspG (COG0821), IspH (COG0761)
